Heme A biosynthesis in Croceibacterium atlanticum

Class: Porphyrin-containing compound metabolism. Proteins placed by automatic annotation (unreviewed entries).

Sub-pathway: heme A from heme O
Step 1 of 1: heme a synthase (EC 1.17.99.9). Genes: ctaA (WYH_02269, A0A0F7KVU5)
  Fe(II)-heme o + 2 A + H2O = Fe(II)-heme a + 2 AH2 [RHEA:63388]
